One subsystem of 16bestgem Saccharina latissima FEMALE, a genome-scale metabolic model of Saccharina latissima: 3 reactions and 22 genes.

reaction | equation | compartment | EC | gene rule | PMID
ADP reductase | ADP + a reduced thioredoxin -> dADP + an oxidized thioredoxin + H2O | cytosol | - | (S_latissima_F_contig1440_3227_1) or (S_latissima_F_contig2775_8622_1) or (S_latissima_F_contig1497_3517_1) or (S_latissima_F_contig208_6280_1) or (S_latissima_F_contig238_7452_1) or (S_latissima_F_contig133_2488_1) or (S_latissima_F_contig2775_8622_1 and S_latissima_F_contig1497_3517_1 and S_latissima_F_contig208_6280_1) or (S_latissima_F_contig50_12600_1) or (S_latissima_F_contig52_12902_1) or (S_latissima_F_contig1497_3517_1 and S_latissima_F_contig208_6280_1) | -
ATP:nucleoside-diphosphate phosphatransferase | ATP + dADP -> ADP + dATP | cytosol | - | (S_latissima_F_contig511_12778_1) or (S_latissima_F_contig313_9570_1) or (S_latissima_F_contig1357_2632_1) or (S_latissima_F_contig52_12911_1) or (S_latissima_F_contig2775_8622_1) or (S_latissima_F_contig110_871_1) or (S_latissima_F_contig869_16547_1) or (S_latissima_F_contig440_11779_1 and S_latissima_F_contig318_9668_1) or (S_latissima_F_contig832_16217_1) or (S_latissima_F_contig208_6280_1) or (S_latissima_F_contig1497_3517_1 and S_latissima_F_contig208_6280_1) or (S_latissima_F_contig337_10054_1) or (S_latissima_F_contig337_10053_1) or (S_latissima_F_contig318_9668_1) or (S_latissima_F_contig440_11779_1) or (S_latissima_F_contig4168_11400_1) or (S_latissima_F_contig1497_3517_1) or (S_latissima_F_contig2775_8622_1 and S_latissima_F_contig1497_3517_1 and S_latissima_F_contig208_6280_1) or (S_latissima_F_contig353_10340_1) or (S_latissima_F_contig323_9804_1) or (S_latissima_F_contig511_12778_1 and S_latissima_F_contig313_9570_1) | -
RXN0-747 | a reduced NrdH glutaredoxin-like protein + ADP -> dADP + an oxidized NrdH glutaredoxin-like protein + H2O | cytosol | - | (S_latissima_F_contig1440_3227_1) or (S_latissima_F_contig1497_3517_1 and S_latissima_F_contig208_6280_1) or (S_latissima_F_contig2775_8622_1) or (S_latissima_F_contig133_2488_1) | -

Subsystem: adenosine deoxyribonucleotides de novo biosynthesis II